# Propanoate metabolism - Helicovermis profundi
KEGG pathway hprf00640
Organism: Helicovermis profundi (Prokaryotes > Bacteria > Clostridia > Helicovermis)
Genes are placed on KEGG's reference pathway by orthology. The organism may not use every step.
Class: Metabolism > Carbohydrate metabolism

## Propanoyl-CoA metabolism, propanoyl-CoA => succinyl-CoA (module M00741, partly present)
1. Propanoyl-CoA => (S)-Methylmalonyl-CoA. Reaction R01859. No gene is listed for this step.
2. (S)-Methylmalonyl-CoA <=> (R)-Methylmalonyl-CoA. (R)-Methylmalonyl-CoA <=> (S)-Methylmalonyl-CoA (R02765, EC 5.1.99.1). Catalysed by methylmalonyl-CoA/ethylmalonyl-CoA epimerase: mce (HLPR_25080).
3. (R)-Methylmalonyl-CoA <=> Succinyl-CoA (R00833, EC 5.4.99.2). Catalysed by methylmalonyl-CoA mutase, N-terminal domain: HLPR_25110; methylmalonyl-CoA mutase, C-terminal domain: HLPR_25100.

## Further reactions
Propanoyl-CoA <=> Propenoyl-CoA. Electron-transferring flavoprotein + Propanoyl-CoA <=> Reduced electron-transferring flavoprotein + Propenoyl-CoA (R04432, EC 1.3.8.1). Catalysed by butyryl-CoA dehydrogenase: HLPR_07360.
Oxaloacetate + Propanoyl-CoA <=> 2-Methylcitrate. 2-Methylcitrate + CoA <=> Propanoyl-CoA + Oxaloacetate + H2O (R00931, EC 2.3.3.5). Catalysed by 2-methylcitrate synthase: HLPR_12550.
Propanoyl-CoA => 2-Oxobutanoate. 2 Oxidized ferredoxin + 2-Oxobutanoate + CoA <=> 2 Reduced ferredoxin + Propanoyl-CoA + CO2 + 2 H+ (R01199, EC 1.2.7.1). Catalysed by pyruvate ferredoxin oxidoreductase alpha subunit: HLPR_01100; pyruvate ferredoxin oxidoreductase beta subunit: porB (HLPR_01090); pyruvate ferredoxin oxidoreductase gamma subunit: porC (HLPR_01120).
Propanoyl phosphate <=> Propanoyl-CoA. Propanoyl-CoA + Orthophosphate <=> Propanoyl phosphate + CoA (R00921, EC 2.3.1.8). Catalysed by putative phosphotransacetylase: HLPR_19440.
Enzyme N6-(dihydrolipoyl)lysine => Enzyme N6-(lipoyl)lysine. Enzyme N6-(dihydrolipoyl)lysine + NAD+ <=> Enzyme N6-(lipoyl)lysine + NADH + H+ (R07618, EC 1.8.1.4). Catalysed by dihydrolipoyl dehydrogenase: lpdA (HLPR_14460).
Propanoate <=> Propanoyl phosphate. ATP + Propanoate <=> ADP + Propanoyl phosphate (R01353, EC 2.7.2.1). Catalysed by acetate kinase: HLPR_17490.
Acetyl-CoA => Malonyl-CoA. ATP + Acetyl-CoA + HCO3- <=> ADP + Orthophosphate + Malonyl-CoA (R00742, EC 6.4.1.2). Catalysed by acetyl-CoA carboxylase, biotin carboxylase subunit: HLPR_14820; acetyl-CoA carboxylase carboxyl transferase subunit alpha: HLPR_14800; acetyl-CoA carboxylase carboxyl transferase subunit beta: accD (HLPR_14810); acetyl-CoA carboxylase biotin carboxyl carrier protein: accB (HLPR_14830).
Glycerone phosphate => Methylglyoxal. Glycerone phosphate <=> Methylglyoxal + Orthophosphate (R01016, EC 4.2.3.3). Catalysed by methylglyoxal synthase: mgsA (HLPR_00630).
Hydroxyacetone => Propane-1,2-diol. Propane-1,2-diol + NAD+ <=> Hydroxyacetone + NADH + H+ (R10717, EC 1.1.1.6). Catalysed by glycerol dehydrogenase: HLPR_11820.
(S)-Lactaldehyde <=> Methylglyoxal. (S)-Lactaldehyde + NAD+ <=> Methylglyoxal + NADH + H+ (R10715, EC 1.1.1.6). Catalysed by glycerol dehydrogenase: HLPR_11820.

## Compounds on the reference map, across all species
Acetyl-CoA; Succinate; Thiamin diphosphate; Malonyl-CoA; Succinyl-CoA; beta-Alanine; Propanoyl-CoA; 2-Oxobutanoate; Glycerone phosphate; Propanoate; (S)-Lactate; 3-Oxopropanoate; (S)-Lactaldehyde; Propanal; Acrylic acid; Methylglyoxal; Propane-1,2-diol; (S)-Methylmalonyl-CoA; Propynoate; Lactoyl-CoA; Propenoyl-CoA; 3-Hydroxypropanoate; (R)-Methylmalonyl-CoA; Methylmalonate; 2-Methylcitrate; beta-Alanyl-CoA; Propanoyl phosphate; (Z)-But-2-ene-1,2,3-tricarboxylate; (2S,3R)-3-Hydroxybutane-1,2,3-tricarboxylate; Hydroxyacetone; 3-Hydroxypropionyl-CoA; Propane-1-ol; Propionyladenylate; 2-Hydroxybutanoic acid; 3-Oxopropionyl-CoA; (S)-Methylmalonate semialdehyde; Enzyme N6-(lipoyl)lysine; Enzyme N6-(dihydrolipoyl)lysine; 2-(alpha-Hydroxypropyl)thiamine diphosphate; Enzyme N6-(S-propyldihydrolipoyl)lysine; 2-Methyl-trans-aconitate

## Related pathways
Glycolysis / Gluconeogenesis; Citrate cycle (TCA cycle); Glycine, serine and threonine metabolism; Cysteine and methionine metabolism; Valine, leucine and isoleucine degradation; beta-Alanine metabolism; Pyruvate metabolism; C5-Branched dibasic acid metabolism; Pantothenate and CoA biosynthesis
